Organism: candidate division MSBL1 archaeon SCGC-AAA382A20. Proteins placed by automatic annotation (unreviewed entries).

Sub-pathway: 5-amino-1-(5-phospho-D-ribosyl)imidazole-4-carboxylate from 5-amino-1-(5-phospho-D-ribosyl)imidazole (N5-CAIR route)
Step 2 of 2: 5-(carboxyamino)imidazole ribonucleotide mutase (EC 5.4.99.18). Genes: AKJ51_02825 (A0A133VK24)
  5-carboxyamino-1-(5-phospho-D-ribosyl)imidazole + H(+) = 5-amino-1-(5-phospho-D-ribosyl)imidazole-4-carboxylate [RHEA:13193]

Sub-pathway: 5-formamido-1-(5-phospho-D-ribosyl)imidazole-4-carboxamide from 5-amino-1-(5-phospho-D-ribosyl)imidazole-4-carboxamide (formate route)
Step 1 of 1: formate--phosphoribosylaminoimidazolecarboxamide ligase (EC 6.3.4.23). Genes: purP (AKJ51_02835, A0A133VK48)
  5-amino-1-(5-phospho-beta-D-ribosyl)imidazole-4-carboxamide + formate + ATP = 5-formamido-1-(5-phospho-D-ribosyl)imidazole-4-carboxamide + ADP + phosphate [RHEA:24836]

Not placed at a step:
Other members. Genes: AKJ51_02830 (A0A133VK43)

Pathway: IMP biosynthesis via de novo pathway (purine metabolism) in candidate division MSBL1 archaeon SCGC-AAA382A20.
